Glycolate biosynthesis in Paracoccus chinensis

Class: Organic acid metabolism. Proteins placed by automatic annotation (unreviewed entries).

Sub-pathway: glycolate from 2-phosphoglycolate
Step 1 of 1: phosphoglycolate phosphatase (EC 3.1.3.18). Genes: SAMN04487971_1268 (A0A1G9N4T2)
  2-phosphoglycolate + H2O = glycolate + phosphate [RHEA:14369]
